# Steroid degradation - Acinetobacter proteolyticus
KEGG pathway aprl00984
Organism: Acinetobacter proteolyticus (Prokaryotes > Bacteria > other Gammaproteobacteria > Acinetobacter)
Projected from a reference pathway through KEGG orthologs, so not all of it need apply to this organism.
Only part of this genome's gene assignments is listed here.
Class: Metabolism > Xenobiotics biodegradation and metabolism

[Reactions]
* Cholesterol => Cholest-4-en-3-one. Cholesterol + Oxygen <=> Cholest-4-en-3-one + Hydrogen peroxide (R01459, EC 1.1.3.6). Catalysed by cholesterol oxidase: PY247_19955.
* 3-[(3aS,4S,5R,7aS)-5-Hydroxy-7a-methyl-1-oxooctahydro-1H-inden-4-yl]-3-oxopropanoyl-CoA => Acetyl-CoA + (3aS,4S,5R,7aS)-5-Hydroxy-7a-methyl-1-oxooctahydro-1H-indene-4-carboxyl-CoA. 3-[(3aS,4S,5R,7aS)-5-Hydroxy-7a-methyl-1-oxooctahydro-1H-inden-4-yl]-3-oxopropanoyl-CoA + CoA <=> (3aS,4S,5R,7aS)-5-Hydroxy-7a-methyl-1-oxooctahydro-1H-indene-4-carboxyl-CoA + Acetyl-CoA (R13479, EC 2.3.1.16). Catalysed by acetyl-CoA acyltransferase: fadA (PY247_03520).
* 9-Carboxy-6-methyl-3,7-dioxononanoyl-CoA => Acetyl-CoA + 7-Carboxy-4-methyl-5-oxoheptanoyl-CoA. 9-Carboxy-6-methyl-3,7-dioxononanoyl-CoA + CoA <=> 7-Carboxy-4-methyl-5-oxoheptanoyl-CoA + Acetyl-CoA (R13483, EC 2.3.1.16). Catalysed by acetyl-CoA acyltransferase: fadA.
* (25R)-3-Oxocholest-4-en-26-oyl-CoA <=> (25S)-3-Oxocholest-4-en-26-oyl-CoA (R13462, EC 5.1.99.4). Catalysed by alpha-methylacyl-CoA racemase: PY247_01755.
* 3,24-Dioxocholest-4-en-26-oyl-CoA => Propanoyl-CoA + 3-Oxochol-4-en-24-oyl-CoA. 3,24-Dioxocholest-4-en-26-oyl-CoA + CoA <=> 3-Oxochol-4-en-24-oyl-CoA + Propanoyl-CoA (R13467, EC 2.3.1.16). Catalysed by acetyl-CoA acyltransferase: fadA.
* 3,22-Dioxochol-4-en-24-oyl-CoA => Acetyl-CoA + 3-Oxopregnene-20-carboxyl-CoA. 3,22-Dioxochol-4-en-24-oyl-CoA + CoA <=> 3-Oxopregnene-20-carboxyl-CoA + Acetyl-CoA (R13471, EC 2.3.1.16). Catalysed by acetyl-CoA acyltransferase: fadA.
